Organism: Daucus carota
Source: MapMan bin assignment (PLAZA 5.0)

Genes assigned to this bin (92):
DCAR_029380 DCAR_012037 DCAR_002514 DCAR_018321 DCAR_000129 DCAR_024702 DCAR_026706 DCAR_029381 DCAR_010487 DCAR_014546 DCAR_001692 DCAR_012381 DCAR_029378 DCAR_024785 DCAR_023371 DCAR_003371 DCAR_030503 DCAR_022137 DCAR_002852 DCAR_027774 DCAR_001695 DCAR_023862 DCAR_020913 DCAR_028163 DCAR_012382
DCAR_022136 DCAR_026608 DCAR_002854 DCAR_007317 DCAR_005786 DCAR_014626 DCAR_029160 DCAR_024784 DCAR_030246 DCAR_009415 DCAR_016089 DCAR_024820 DCAR_030499 DCAR_022135 DCAR_002550 DCAR_031488 DCAR_028536 DCAR_023588 DCAR_015873 DCAR_011906 DCAR_029159 DCAR_022648 DCAR_030470 DCAR_031489 DCAR_025175
DCAR_024775 DCAR_002685 DCAR_027054 DCAR_011080 DCAR_030454 DCAR_029382 DCAR_022134 DCAR_002138 DCAR_025095 DCAR_012380 DCAR_020914 DCAR_018102 DCAR_028537 DCAR_028535 DCAR_001360 DCAR_005734 DCAR_020195 DCAR_017342 DCAR_002481 DCAR_030504 DCAR_024787 DCAR_022649 DCAR_026943 DCAR_019718 DCAR_020912
DCAR_012378 DCAR_028581 DCAR_002853 DCAR_002482 DCAR_000476 DCAR_003368 DCAR_001693 DCAR_022981 DCAR_030500 DCAR_018322 DCAR_008546 DCAR_030501 DCAR_009418 DCAR_020320 DCAR_013224 DCAR_012379 DCAR_001359

MapMan bin: Cell wall organisation > pectin > homogalacturonan > modification and degradation > pectin methylesterase
Identifier: 21.3.1.2.1
Parent bin: Cell wall organisation > pectin > homogalacturonan > modification and degradation
